A KEGG organism pathway
Organism: Alicyclobacillus curvatus (Prokaryotes > Bacteria > Bacilli > Alicyclobacillus)
Genes are placed on KEGG's reference pathway by orthology. The organism may not use every step.

[Reactions]
L-Glutamate => L-Glutamyl 5-phosphate. ATP + L-Glutamate <=> ADP + L-Glutamyl 5-phosphate (R00239, EC 2.7.2.11). Catalysed by glutamate 5-kinase: proB (JZ785_22255).
L-Glutamyl 5-phosphate => L-Glutamate 5-semialdehyde. L-Glutamate 5-semialdehyde + Orthophosphate + NADP+ <=> L-Glutamyl 5-phosphate + NADPH + H+ (R03313, EC 1.2.1.41). Catalysed by glutamate-5-semialdehyde dehydrogenase: JZ785_22260.

This pathway is Carbapenem biosynthesis - Alicyclobacillus curvatus.
KEGG pathway acur00332
Class: Metabolism > Biosynthesis of other secondary metabolites
